Organism: Setaria italica
Source: MapMan bin assignment (PLAZA 5.0)

Genes assigned to this bin (7):
Seita.1G158400, Seita.4G151300, Seita.4G213200, Seita.5G198000, Seita.5G349300, Seita.7G048100, Seita.9G283500

MapMan bin: Chromatin organisation > DNA methylation > RNA-directed DNA methylation (RdDM) pathway > auxiliary factor (MORC)
Identifier: 12.5.1.2
Parent bin: Chromatin organisation > DNA methylation > RNA-directed DNA methylation (RdDM) pathway
